MapMan bin: Protein biosynthesis > ribosome biogenesis > small ribosomal subunit (SSU) > SSU processome > pre-40S ribosomal subunit nuclear assembly > assembly factor (FAP7)
Species: Chenopodium quinoa
Database: MapMan bin assignment (PLAZA 5.0)
Identifier: 17.1.3.2.1.15
Parent bin: Protein biosynthesis > ribosome biogenesis > small ribosomal subunit (SSU) > SSU processome > pre-40S ribosomal subunit nuclear assembly

Genes assigned to this bin (2):
- LOC110709233 (adenylate kinase isoenzyme 6 homolog)
- LOC110737774 (adenylate kinase isoenzyme 6 homolog)
